Protein translocation > nucleus
Gossypium hirsutum, MapMan bin assignment (PLAZA 5.0)

Identifier: 23.5
Parent bin: Protein translocation
Child terms with annotated genes: Protein translocation > nucleus > nucleocytoplasmic transport (186)

Protein translocation > nucleus > nucleocytoplasmic transport (186):
Gohir.A10G136400, Gohir.A08G038200, Gohir.D01G161600, Gohir.A02G134000, Gohir.A13G171600, Gohir.D01G146300, Gohir.A10G192300, Gohir.D05G008700, Gohir.D03G050300, Gohir.A02G122200, Gohir.A03G205850, Gohir.A01G002000, Gohir.A03G127000, Gohir.D12G217800, Gohir.A08G239700, Gohir.A01G170600, Gohir.A13G079300, Gohir.D05G311300, Gohir.A12G157800, Gohir.A02G057201, Gohir.D07G039800, Gohir.A08G201300, Gohir.D11G116800, Gohir.D12G160700, Gohir.A13G175100,
Gohir.D13G109200, Gohir.D01G023529, Gohir.D01G216168, Gohir.D02G139700, Gohir.D08G048400, Gohir.D02G057900, Gohir.A08G108000, Gohir.A11G111600, Gohir.D10G247700, Gohir.A01G100800, Gohir.D11G245100, Gohir.D10G082300, Gohir.D04G018900, Gohir.A11G139400, Gohir.D02G147700, Gohir.A11G276566, Gohir.D11G145600, Gohir.D08G222100, Gohir.A09G185200, Gohir.D10G055800, Gohir.A08G045130, Gohir.A06G103600, Gohir.D03G059200, Gohir.A10G014800, Gohir.D01G001600,
Gohir.D09G180100, Gohir.D09G029000, Gohir.A13G233200, Gohir.A05G396100, Gohir.D03G059150, Gohir.A05G120500, Gohir.D04G019000, Gohir.A01G154220, Gohir.D10G200200, Gohir.D08G139280, Gohir.D10G014800, Gohir.A10G235300, Gohir.A04G094700, Gohir.A11G276766, Gohir.D08G218500, Gohir.D10G148900, Gohir.D01G216300, Gohir.D05G309200, Gohir.D13G095900, Gohir.D07G075600, Gohir.D05G345400, Gohir.A13G210100, Gohir.A08G083000, Gohir.D09G180000, Gohir.A09G066400,
Gohir.D13G214100, Gohir.A12G068600, Gohir.D08G048900, Gohir.A06G058100, Gohir.A01G034100, Gohir.D04G134400, Gohir.D08G260300, Gohir.D10G068000, Gohir.A11G276500, Gohir.D04G132800, Gohir.A12G215200, Gohir.D08G243000, Gohir.D08G092400, Gohir.A05G308500, Gohir.D03G165700, Gohir.D11G286900, Gohir.D13G177400, Gohir.A12G235200, Gohir.A05G168400, Gohir.A10G117900, Gohir.D05G171500, Gohir.A07G127001, Gohir.D06G056300, Gohir.D07G197400, Gohir.D04G008200,
Gohir.A08G038700, Gohir.D09G204200, Gohir.D13G181000, Gohir.D01G216126, Gohir.D12G130700, Gohir.A03G006500, Gohir.D03G074300, Gohir.A07G035800, Gohir.A02G139900, Gohir.A08G204900, Gohir.A01G226640, Gohir.D08G075600, Gohir.D07G131200, Gohir.D06G056400, Gohir.D11G284200, Gohir.A11G234100, Gohir.D02G227200, Gohir.D05G121500, Gohir.A03G107600, Gohir.A08G222700, Gohir.A10G066900, Gohir.A12G248400, Gohir.D03G088800, Gohir.A05G107400, Gohir.A09G210800,
Gohir.A11G228904, Gohir.A05G310500, Gohir.D10G130200, Gohir.A02G053100, Gohir.D05G107600, Gohir.A09G029300, Gohir.D02G063000, Gohir.D12G249300, Gohir.A01G226580, Gohir.D01G110564, Gohir.D12G249200, Gohir.D08G055000, Gohir.D06G092300, Gohir.A08G217300, Gohir.A05G007900, Gohir.A13G209350, Gohir.D01G085300, Gohir.A12G039200, Gohir.A02G094700, Gohir.D09G065700, Gohir.A05G396000, Gohir.D08G242900, Gohir.A09G079900, Gohir.A06G058000, Gohir.D06G110600,
Gohir.A03G124500, Gohir.A09G185100, Gohir.A08G118400, Gohir.A08G067050, Gohir.A07G071100, Gohir.D08G234300, Gohir.D02G150400, Gohir.A10G053800, Gohir.A08G222600, Gohir.D12G033200, Gohir.D04G019080, Gohir.A12G248500, Gohir.A12G127200, Gohir.D12G236400, Gohir.D08G121000, Gohir.A01G067050, Gohir.D03G045400, Gohir.D13G238800, Gohir.A03G115400, Gohir.D11G017500, Gohir.A11G309900, Gohir.D11G320800, Gohir.D09G079550, Gohir.A07G191000, Gohir.A02G118600,
Gohir.A07G137000, Gohir.D11G326700, Gohir.D01G216252, Gohir.D07G142200, Gohir.A11G274000, Gohir.A11G305400, Gohir.D12G090600, Gohir.A04G093500, Gohir.A10G069101, Gohir.A06G092700, Gohir.A02G013100
